Pathway: Acarbose and validamycin biosynthesis - Flavobacterium humidisoli
KEGG pathway fhu00525
Organism: Flavobacterium humidisoli (Prokaryotes > Bacteria > Bacteroidota > Flavobacterium)
Projected from a reference pathway through KEGG orthologs, so not all of it need apply to this organism.
Class: Metabolism > Biosynthesis of other secondary metabolites

[Reactions]
D-Glucose 1-phosphate => dTDP-glucose. dTTP + D-Glucose 1-phosphate <=> Diphosphate + dTDP-glucose (R02328, EC 2.7.7.24). Catalysed by glucose-1-phosphate thymidylyltransferase: rfbA (M0M44_01610), M0M44_05490, M0M44_13380.
dTDP-glucose => dTDP-4-oxo-6-deoxy-D-glucose. dTDP-glucose <=> dTDP-4-oxo-6-deoxy-D-glucose + H2O (R06513, EC 4.2.1.46). Catalysed by dTDP-glucose 4,6-dehydratase: rfbB (M0M44_01745), M0M44_05345.

[Compounds on the reference map, across all species]
D-Glucose 1-phosphate; dTDP-glucose; dTDP-4-amino-4,6-dideoxy-D-glucose; Acarbose; dTDP-4-oxo-6-deoxy-D-glucose; Validamycin A; 2-epi-5-epi-Valiolone; 2-epi-5-epi-Valiolone 7-phosphate; 5-epi-Valiolone 7-phosphate; 5-epi-Valiolone; 2-Keto-5-epi-valiolone; Valienone; Valienone 7-phosphate; Salbostatin; Cetoniacytone A; Validoxylamine A; alpha-D-Sedoheptulopyranose 7-phosphate; Acarbose 7IV-phosphate; 5-epi-Valiolol 7-phosphate; 1-epi-Valienol 7-phosphate; 1,7-Diphospho-1-epi-valienol; NDP-1-epi-valienol 7-phosphate; dTDP-acarviose-7-phosphate; 1-epi-Valienol 1-phosphate; NDP-1-epi-valienol; Salbostatin 6'-phosphate; Validamine 7-phosphate; Validone 7-phosphate; Validoxylamine A 7'-phosphate; 2-Amino-5-epi-valiolone; 2-Aminovalienone; Cetoniacytone B; Validamycin B; Valienol 1-phosphate; GDP-valienol; Valienol 7-phosphate

[Related pathways]
Pentose phosphate pathway; Amino sugar and nucleotide sugar metabolism
